Complex: Predicted complex HUS1-HUS1B-RAD1-RAD9A and others
Organism: Homo sapiens
Complex Portal accession: CPX-22071

Components:
ZBTB14 (Zinc finger and BTB domain-containing protein 14, UniProt O43829)
RAD1 (Cell cycle checkpoint protein RAD1, UniProt O60671)
HUS1 (Checkpoint protein HUS1, UniProt O60921)
HUS1B (Checkpoint protein HUS1B, UniProt Q8NHY5)
RAD9A (Cell cycle checkpoint control protein RAD9A, UniProt Q99638)

hu.MAP: huMAP3_09595.1
Evidence: machine learning method evidence used in automatic assertion (ECO:0008004)